Clusters of the STRING functional association network
Organism: Capsicum annuum

Mixed, incl. mRNA methylation, and Alpha-ketoglutarate-dependent dioxygenase AlkB-like superfamily: T459_21462, T459_21568, T459_32457, T459_23136, T459_31138, T459_04702, T459_06723, T459_09190, T459_12332, T459_14722, T459_14529, T459_18542, T459_20978, T459_34269, T459_33625, T459_33190, T459_29855, T459_30595, T459_31410, T459_23009, T459_23010, T459_21460, T459_22319, T459_19327, T459_19669, T459_14786, T459_15621, T459_15620, T459_12606, T459_09957, T459_10141, T459_05586, T459_06108, T459_06260, T459_02003, T459_02143, T459_02142, T459_04003
Mixed, incl. mRNA methylation, and YTH domain: T459_21568, T459_32457, T459_23136, T459_31138, T459_12332, T459_14722, T459_14529, T459_18542, T459_33625, T459_31410, T459_23009, T459_23010, T459_21460, T459_19327, T459_19669, T459_15621, T459_15620, T459_12606, T459_09957, T459_10141, T459_06108, T459_06260, T459_02003, T459_02143, T459_02142, T459_04003
mRNA methylation, and YTH domain: T459_21568, T459_32457, T459_23136, T459_31138, T459_14722, T459_18542, T459_33625, T459_31410, T459_23009, T459_23010, T459_19327, T459_19669, T459_15621, T459_15620, T459_12606, T459_09957, T459_10141, T459_02003, T459_02143, T459_02142, T459_04003
mRNA editing complex, and YTH domain: T459_21568, T459_32457, T459_23136, T459_23009, T459_23010, T459_15621, T459_15620, T459_09957, T459_10141, T459_04003
mRNA methylation: T459_21568, T459_23136, T459_15620, T459_09957, T459_10141
Alpha-ketoglutarate-dependent dioxygenase AlkB-like, and tRNA methyltransferase activity: T459_31138, T459_14722, T459_19327, T459_12606, T459_02003
Mixed, incl. Triose-phosphate Transporter family, and rRNA (adenine-N6-)-methyltransferase activity: T459_21462, T459_04702, T459_06723, T459_09190, T459_20978, T459_29855, T459_30595, T459_22319, T459_14786, T459_05586
Mixed, incl. K(+) efflux antiporter 4/5/6-like, and Homodimerisation region of STAR domain protein: T459_04702, T459_06723, T459_09190, T459_20978, T459_29855
Polyadenylate-binding protein-interacting protein 5/6/7, CUE domain, and LsmAD domain: T459_21273, T459_29340, T459_23807, T459_21722, T459_08190
Amino acid permease, and Amino acid permease: T459_03076, T459_31226, T459_29586, T459_26359, T459_05144, T459_06015, T459_06454, T459_10606, T459_00691, T459_01681, T459_19823, T459_29801, T459_26733, T459_25329, T459_21291, T459_16740, T459_08721, T459_04325, T459_05145, T459_00737, T459_01016, T459_01682
Amino acid permease: T459_03076, T459_31226, T459_26359, T459_05144, T459_06015, T459_06454, T459_10606, T459_00691, T459_01681, T459_29801, T459_21291, T459_08721, T459_04325, T459_05145, T459_00737, T459_01016, T459_01682
Amino acid permease: T459_31226, T459_06015, T459_06454, T459_10606, T459_01681, T459_29801, T459_08721, T459_04325, T459_00737, T459_01016, T459_01682
C-terminus of AA_permease, and Polyamine transporter RMV1-like: T459_06454, T459_01681, T459_08721, T459_04325, T459_00737
Telomere maintenance, and Peptidyl-lysine monomethylation: T459_27230, T459_27226, T459_14185, T459_34463, T459_34462, T459_33665, T459_29532, T459_30214, T459_30652, T459_27021, T459_27577, T459_28284, T459_28487, T459_28878, T459_25125, T459_25320, T459_25536, T459_22884, T459_23258, T459_21386, T459_21499, T459_21694, T459_21753, T459_19471, T459_19466, T459_19869, T459_20002, T459_20272, T459_15925, T459_15989, T459_16459, T459_16460, T459_16574, T459_16928, T459_17047, T459_17695, T459_18500, T459_18564, T459_14459, T459_15044, T459_12743, T459_08958, T459_09006, T459_09007, T459_09469, T459_09649, T459_10095, T459_05430, T459_05431, T459_05587, T459_07050, T459_00401, T459_01242, T459_01370, T459_01811, T459_02963
Telomere maintenance: T459_14185, T459_34463, T459_34462, T459_30214, T459_30652, T459_27577, T459_28284, T459_28487, T459_28878, T459_25125, T459_25320, T459_25536, T459_23258, T459_21386, T459_21499, T459_21694, T459_21753, T459_19466, T459_19869, T459_20272, T459_16459, T459_16460, T459_16574, T459_16928, T459_17047, T459_17695, T459_18500, T459_18564, T459_15044, T459_12743, T459_08958, T459_09469, T459_10095, T459_05430, T459_05431, T459_05587, T459_07050, T459_01242, T459_01811, T459_02963
Telomere maintenance: T459_14185, T459_34463, T459_34462, T459_30214, T459_30652, T459_27577, T459_28487, T459_28878, T459_25125, T459_25320, T459_25536, T459_23258, T459_21386, T459_21499, T459_21694, T459_21753, T459_19466, T459_20272, T459_16460, T459_16574, T459_16928, T459_17695, T459_18500, T459_18564, T459_15044, T459_12743, T459_09469, T459_10095, T459_05430, T459_05431, T459_05587, T459_07050, T459_01811, T459_02963
Telomere maintenance: T459_14185, T459_34463, T459_30214, T459_30652, T459_27577, T459_28487, T459_28878, T459_25125, T459_25536, T459_21386, T459_21499, T459_21694, T459_21753, T459_20272, T459_16460, T459_16574, T459_17695, T459_18564, T459_15044, T459_12743, T459_09469, T459_10095, T459_05430, T459_05431, T459_05587, T459_07050, T459_01811, T459_02963
Mixed, incl. PIF1-like helicase, and Helitron helicase-like domain: T459_14185, T459_34463, T459_30214, T459_28487, T459_28878, T459_25536, T459_21386, T459_21694, T459_20272, T459_16574, T459_17695, T459_05587, T459_01811
Mixed, incl. PIF1-like helicase, and Helitron helicase-like domain: T459_34463, T459_30214, T459_28487, T459_28878, T459_21694, T459_17695, T459_01811
Helitron helicase-like domain, and Telomere maintenance: T459_25125, T459_21499, T459_16460, T459_18564, T459_15044, T459_12743, T459_09469, T459_10095, T459_05430, T459_07050, T459_02963
Helitron helicase-like domain, and Telomere maintenance: T459_25125, T459_21499, T459_15044, T459_10095, T459_05430, T459_02963
Helitron helicase-like domain, and Telomere maintenance: T459_16460, T459_18564, T459_12743, T459_09469, T459_07050
Mixed, incl. Peptidyl-lysine monomethylation, and Cobalamin (Cbl, vitamin B12) transport and metabolism: T459_27230, T459_27226, T459_33665, T459_19471, T459_20002, T459_14459, T459_09006, T459_09007, T459_09649, T459_00401, T459_01370
RBCMT, SET domain, and Cobalamin (Cbl, vitamin B12) transport and metabolism: T459_27230, T459_33665, T459_19471, T459_00401, T459_01370
Mixed, incl. Surfactant metabolism, and HNH nuclease: T459_21586, T459_25643, T459_04804, T459_01469, T459_20083, T459_25591, T459_25955, T459_18997, T459_20383, T459_17321, T459_10381, T459_10682
Surfactant metabolism, and HNH nuclease: T459_21586, T459_25643, T459_01469, T459_25591, T459_25955, T459_18997, T459_10381
Dynamin central region, and PMR5 N terminal Domain: T459_26453, T459_22384, T459_29542, T459_25218, T459_02020
Mixed, incl. Copper-dependent monooxygenases, DOMON domain, and hAT-like transposase, RNase-H fold: T459_30293, T459_25144, T459_05929, T459_21992, T459_34064, T459_33327, T459_27893, T459_25393, T459_23309, T459_17520, T459_01590, T459_03373
Copper-dependent monooxygenases, DOMON domain, and hAT-like transposase, RNase-H fold: T459_05929, T459_21992, T459_25393, T459_01590, T459_03373
Mostly uncharacterized, incl. F-box protein FBS1-like, and Lipid droplet organization: T459_32653, T459_32815, T459_03631, T459_08957, T459_16348, T459_15487, T459_34380, T459_33537, T459_32637, T459_29561, T459_27346, T459_27634, T459_28369, T459_24805, T459_25033, T459_25400, T459_25399, T459_22957, T459_21861, T459_14950, T459_12308, T459_08708, T459_05609
Mixed, incl. Seipin family, and Serine aminopeptidase, S33: T459_32653, T459_03631, T459_15487, T459_32637, T459_29561, T459_28369, T459_24805, T459_25400, T459_25399, T459_14950
Mixed, incl. Seipin family, and Alpha/beta hydrolase fold: T459_32653, T459_03631, T459_32637, T459_24805, T459_14950
Mixed, incl. Regulation of chromatin assembly, and Peptidase C26, gamma-glutamyl-gamma-aminobutyrate hydrolase PuuD-like: T459_32815, T459_08957, T459_16348, T459_33537, T459_25033, T459_12308
Mixed, incl. Copine, and Acetyltransferase (GNAT) domain: T459_23909, T459_28463, T459_00468, T459_05690, T459_08018, T459_22264, T459_22265, T459_08019, T459_22263, T459_14326, T459_16705, T459_34318, T459_33962, T459_33189, T459_32397, T459_29895, T459_28527, T459_24986, T459_26552, T459_24350, T459_22266, T459_19661, T459_20051, T459_20128, T459_20924, T459_20923, T459_15235, T459_15236, T459_12289, T459_09123, T459_10673, T459_10977, T459_05581
Mixed, incl. Acetyltransferase (GNAT) domain, and Acetyltransferase (GNAT) family: T459_28463, T459_00468, T459_08018, T459_22264, T459_22265, T459_08019, T459_22263, T459_14326, T459_16705, T459_34318, T459_28527, T459_24986, T459_24350, T459_22266, T459_19661, T459_20051, T459_12289, T459_09123
Mixed, incl. E3 ubiquitin-protein ligase PUB22/23/24-like, and Acetyltransferase (GNAT) domain: T459_28463, T459_22265, T459_22263, T459_14326, T459_34318, T459_28527, T459_24986, T459_24350, T459_22266, T459_19661, T459_20051, T459_12289, T459_09123
Mixed, incl. Acetyltransferase (GNAT) domain, and SPARK domain: T459_28463, T459_22265, T459_22263, T459_22266, T459_19661, T459_12289
Zinc finger, RanBP2-type, and Small heat shock protein: T459_21632, T459_32217, T459_10983, T459_15938, T459_14705, T459_07830, T459_01953
Mixed, incl. Copine, and Organic solute transporter Ostalpha: T459_23909, T459_05690, T459_33962, T459_33189, T459_32397, T459_29895, T459_26552, T459_20128, T459_20924, T459_20923, T459_15235, T459_15236, T459_10673, T459_10977, T459_05581
Copine, and NADPH dehydrogenase activity: T459_05690, T459_32397, T459_29895, T459_15235, T459_10977
